Staphylococcus capitis subsp. urealyticus Sc1516945
===================================================

Carbohydrate-active enzymes of this genome, by CAZy family (locus or protein name [GenBank protein]).
Taxonomy ID: 74703
Lineage: cellular organisms; Bacteria; Bacillati; Bacillota; Bacilli; Caryophanales; Staphylococcaceae; Staphylococcus; Staphylococcus capitis
Glycoside Hydrolases (GH) in 12 proteins; GlycosylTransferases (GT) in 24 proteins; Carbohydrate Esterases (CE) in 2 proteins; Carbohydrate-Binding Modules (CBM) in 4 proteins

GH1 (1): V6C61_03475 (LacG) [XCW17232.1]
GH13 (1): V6C61_06350 [XCW15521.1]
GH25 (1): V6C61_11730 [XCW16518.1]
GH32 (1): V6C61_04240 [XCW17365.1]
GH73 (5): V6C61_02980 [XCW17137.1]; V6C61_05125 [XCW17497.1]; V6C61_08720 [XCW15967.1]; V6C61_01070 [XCW16768.1]; V6C61_08555 [XCW15937.2]
GH170 (1): V6C61_02935 [XCW17128.1]
GHnc (2): V6C61_02370 (fragment) [XCW17020.1]; V6C61_03970 (fragment) [XCW17317.1]
GT2 (6): V6C61_10400 [XCW16283.1]; V6C61_01730 [XCW16894.1]; V6C61_10095 [XCW16225.1]; V6C61_00840 (IcaA) [XCW16723.1]; V6C61_02140 [XCW16974.1]; V6C61_02640 [XCW17071.1]
GT4 (7): V6C61_06555 (BshA) [XCW15562.1]; V6C61_00220 [XCW16606.1]; V6C61_00350 (GtfA) [XCW16630.1]; V6C61_11415 [XCW16457.1]; V6C61_00945 (GtfA) [XCW16743.1]; V6C61_02660 [XCW17075.1]; V6C61_10805 [XCW16361.1]
GT8 (2): V6C61_00355 (GtfB) [XCW16631.1]; V6C61_00950 (GtfB) [XCW16744.1]
GT26 (1): V6C61_10430 (TarA) [XCW16288.1]
GT28 (2): V6C61_06725 [XCW15595.1]; V6C61_09100 [XCW16034.1]
GT51 (3): V6C61_06595 [XCW15570.1]; V6C61_04615 (SgtB) [XCW17438.1]; V6C61_05325 [XCW17536.1]
GT119 (2): V6C61_08240 [XCW15874.1]; V6C61_04025 [XCW17328.1]
GTnc (1): V6C61_01755 [XCW16899.1]
CE4 (1): V6C61_00830 (IcaB) [XCW16721.1]
CE9 (1): V6C61_10110 (NagA) [XCW16228.1]
CBM50 (2): V6C61_06455 (EbpS) [XCW15542.1]; V6C61_09850 [XCW16178.1]
CBM50+CBM50 (1): V6C61_10290 [XCW16261.1]
CBM50+CBM50+CBM50 (1): V6C61_11420 [XCW16458.1]